L-serine biosynthesis in Hyalangium minutum

Class: Amino-acid biosynthesis. Proteins placed by automatic annotation (unreviewed entries).

Sub-pathway: L-serine from 3-phospho-D-glycerate
Step 1 of 3: phosphoglycerate dehydrogenase (EC 1.1.1.95); 2-oxoglutarate reductase (EC 1.1.1.399). Genes: DB31_3791 (A0A085W4R4), DB31_9077 (A0A085WGQ0)
  (2R)-3-phosphoglycerate + NAD(+) = 3-phosphooxypyruvate + NADH + H(+) [RHEA:12641]
  (R)-2-hydroxyglutarate + NAD(+) = 2-oxoglutarate + NADH + H(+) [RHEA:49612]
Step 2 of 3: phosphoserine transaminase (EC 2.6.1.52). Genes: serC (DB31_8507, A0A085WHJ1)
  O-phospho-L-serine + 2-oxoglutarate = 3-phosphooxypyruvate + L-glutamate [RHEA:14329]
  4-(phosphooxy)-L-threonine + 2-oxoglutarate = (R)-3-hydroxy-2-oxo-4-phosphooxybutanoate + L-glutamate [RHEA:16573]
